Organism: Mus musculus
Source: Rat Genome Database disease ontology annotations
Evidence codes: ISO sequence orthology

Genes annotated directly (1):
- Tgfb2 (transforming growth factor, beta 2): ameliorates, ISO PMID:21366804

Disease: pancreatic adenosquamous carcinoma
A pancreatic ductal carcinoma that derives from squamous cells and gland-like cells.
Identifier: DOID:5637
Synonyms: adenosquamous carcinoma of pancreas; adenosquamous carcinoma of the pancreas
Parent terms: is a pancreatic ductal adenocarcinoma; is a adenosquamous carcinoma
